Organism: [Clostridium] methylpentosum DSM 5476. Proteins placed by automatic annotation (unreviewed entries).

Sub-pathway: GMP from XMP (L-Gln route)
Step 1 of 1: GMP synthase (glutamine-hydrolyzing) (EC 6.3.5.2). Genes: guaA (CLOSTMETH_00369, C0E970)
  XMP + L-glutamine + ATP + H2O = GMP + L-glutamate + AMP + diphosphate + 2 H(+) [RHEA:11680]

Pathway: GMP biosynthesis (purine metabolism) in [Clostridium] methylpentosum DSM 5476.
